Organism: Massariosphaeria phaeospora. Proteins placed by automatic annotation (unreviewed entries).

Member: very-long-chain (3R)-3-hydroxyacyl-CoA dehydratase (EC 4.2.1.134). Genes: BDV95DRAFT_627498 (A0A7C8MAI9)
  a very-long-chain (3R)-3-hydroxyacyl-CoA = a very-long-chain (2E)-enoyl-CoA + H2O [RHEA:45812]
Member: very-long-chain 3-oxoacyl-CoA reductase (EC 1.1.1.330). Genes: BDV95DRAFT_625336 (A0A7C8IIK1)
  a very-long-chain (3R)-3-hydroxyacyl-CoA + NADP(+) = a very-long-chain 3-oxoacyl-CoA + NADPH + H(+) [RHEA:48680]

Pathway: fatty acid biosynthesis (lipid metabolism) in Massariosphaeria phaeospora.
